A KEGG organism pathway
Organism: Pogona vitticeps (central bearded dragon) (Eukaryotes > Animals > Reptiles > Squamata)
Genes are placed on KEGG's reference pathway by orthology. The organism may not use every step.

[Reactions]
- Capecitabine (JAN/USP/INN) => 5'-Deoxy-5-fluorocytidine. Capecitabine + H2O <=> 5'-Deoxy-5-fluorocytidine + 1-Pentanol + CO2 (R08220, EC 3.1.1.1). Catalysed by carboxylesterase 1: 110081268, 110087436; carboxylesterase 2: 110087110.
- 5'-Deoxy-5-fluorocytidine => Doxifluridine (JP19/INN). 5'-Deoxy-5-fluorocytidine + H2O <=> 5'-Deoxy-5-fluorouridine + Ammonia (R08221, EC 3.5.4.5). Catalysed by cytidine deaminase: CDA (110070863).
- Doxifluridine (JP19/INN) => Fluorouracil (JP19/USP/INN). 5'-Deoxy-5-fluorouridine + Orthophosphate <=> 5-FU + 5-Deoxyribose-1-phosphate (R08222, EC 2.4.2.4). Catalysed by thymidine phosphorylase: TYMP (110090284).
- Fluorouracil (JP19/USP/INN) => 5,6-Dihydro-5-fluorouracil. 5-FU + NADPH + H+ <=> 5,6-Dihydro-5-fluorouracil + NADP+ (R08226, EC 1.3.1.2). Catalysed by dihydropyrimidine dehydrogenase (NADP+): DPYD (110083089).
- 5,6-Dihydro-5-fluorouracil => alpha-Fluoro-beta-ureidopropionic acid. 5,6-Dihydro-5-fluorouracil + H2O <=> alpha-Fluoro-beta-ureidopropionic acid (R08227, EC 3.5.2.2). Catalysed by dihydropyrimidinase: DPYS (110073819).
- alpha-Fluoro-beta-ureidopropionic acid => alpha-Fluoro-beta-alanine. alpha-Fluoro-beta-ureidopropionic acid + H2O <=> alpha-Fluoro-beta-alanine + CO2 + Ammonia (R08228, EC 3.5.1.6). Catalysed by beta-ureidopropionase: UPB1 (110081956).
- Fluorouracil (JP19/USP/INN) <=> 5-Fluorouridine. 5-FU + alpha-D-Ribose 1-phosphate <=> 5-Fluorouridine + Orthophosphate (R08229, EC 2.4.2.3). Catalysed by uridine phosphorylase: UPP2 (110083049), UPP1 (110091415).
- 5-Fluorouridine => 5-Fluorouridine monophosphate. 5-Fluorouridine + ATP <=> 5-Fluorouridine monophosphate + ADP (R08232, EC 2.7.1.48). Catalysed by uridine kinase: UCK1 (110079601), 110086994, UCKL1 (110089376), UCK2 (110089739).
- 5-Fluorouridine monophosphate => 5-Fluorouridine diphosphate. ATP + 5-Fluorouridine monophosphate <=> ADP + 5-Fluorouridine diphosphate (R11891, EC 2.7.4.14). Catalysed by UMP-CMP kinase: CMPK1 (110086553).
- 5-Fluorouridine diphosphate => 5-Fluorodeoxyuridine diphosphate. 5-Fluorodeoxyuridine diphosphate + Thioredoxin disulfide + H2O <=> 5-Fluorouridine diphosphate + Thioredoxin (R11893, EC 1.17.4.1). Catalysed by ribonucleoside-diphosphate reductase subunit M1: RRM1 (110078155); ribonucleoside-diphosphate reductase subunit M2: RRM2B (110073795), RRM2 (110080600).
- 5-Fluorodeoxyuridine diphosphate => 5-Fluorodeoxyuridine triphosphate. ATP + 5-Fluorodeoxyuridine diphosphate <=> ADP + 5-Fluorodeoxyuridine triphosphate (R11895, EC 2.7.4.6). Catalysed by nucleoside-diphosphate kinase: 110070570, NME7 (110074595), NME3 (110086705), NME4 (110089488), 110090964, NME1 (110090972).
- 5-Fluorodeoxyuridine triphosphate => 5-Fluorodeoxyuridine monophosphate. 5-Fluorodeoxyuridine triphosphate + H2O <=> 5-Fluorodeoxyuridine monophosphate + Diphosphate (R11896, EC 3.6.1.23). Catalysed by dUTP diphosphatase: DUT (110077255).
- 5-Fluorodeoxyuridine monophosphate => 5-Fluorodeoxyuridine diphosphate. ATP + 5-Fluorodeoxyuridine monophosphate <=> ADP + 5-Fluorodeoxyuridine diphosphate (R11892, EC 2.7.4.14). Catalysed by UMP-CMP kinase: CMPK1.
- 5-Fluorouridine diphosphate => 5-Fluorouridine triphosphate. ATP + 5-Fluorouridine diphosphate <=> ADP + 5-Fluorouridine triphosphate (R11894, EC 2.7.4.6). Catalysed by nucleoside-diphosphate kinase: 110070570, NME7, NME3, NME4, 110090964, NME1.
- Fluorouracil (JP19/USP/INN) <=> Floxuridine (USP/INN). 5-FU + 2-Deoxy-D-ribose 1-phosphate <=> 5-Fluorodeoxyuridine + Orthophosphate (R08230, EC 2.4.2.4). Catalysed by thymidine phosphorylase: TYMP.
- Floxuridine (USP/INN) => 5-Fluorodeoxyuridine monophosphate. 5-Fluorodeoxyuridine + ATP <=> 5-Fluorodeoxyuridine monophosphate + ADP (R08233, EC 2.7.1.21). Catalysed by thymidine kinase: TK1 (110090473), TK2 (110090662).
- Fluorouracil (JP19/USP/INN) => 5-Fluorouridine monophosphate. 5-FU + 5-Phospho-alpha-D-ribose 1-diphosphate <=> 5-Fluorouridine monophosphate + Diphosphate (R08231, EC 2.4.2.10). Catalysed by uridine monophosphate synthetase: UMPS (110090760).
- Mercaptopurine (INN) => 6-Thiourate. 6-Mercaptopurine + 2 H2O + 2 Oxygen <=> 6-Thiourate + 2 Hydrogen peroxide (R08235, EC 1.17.3.2). Catalysed by xanthine dehydrogenase/oxidase: XDH (110087557).
- Mercaptopurine (INN) => 6-Methylmercaptopurine. 6-Mercaptopurine + S-Adenosyl-L-methionine <=> 6-Methylmercaptopurine + S-Adenosyl-L-homocysteine (R08236, EC 2.1.1.67). Catalysed by thiopurine S-methyltransferase: TPMT (110081687).
- 6-Methylmercaptopurine => 6-Methylthiopurine 5'-monophosphate ribonucleotide. 6-Methylmercaptopurine + 5-Phospho-alpha-D-ribose 1-diphosphate <=> 6-Methylthiopurine 5'-monophosphate ribonucleotide + Diphosphate (R08238, EC 2.4.2.8). Catalysed by hypoxanthine phosphoribosyltransferase: HPRT1 (110088174).
- Mercaptopurine (INN) => 6-Thioinosine-5'-monophosphate. 6-Mercaptopurine + 5-Phospho-alpha-D-ribose 1-diphosphate <=> 6-Thioinosine-5'-monophosphate + Diphosphate (R08237, EC 2.4.2.8). Catalysed by hypoxanthine phosphoribosyltransferase: HPRT1.
- 6-Thioinosine-5'-monophosphate => 6-Methylthiopurine 5'-monophosphate ribonucleotide. 6-Thioinosine-5'-monophosphate + S-Adenosyl-L-methionine <=> 6-Methylthiopurine 5'-monophosphate ribonucleotide + S-Adenosyl-L-homocysteine (R08239, EC 2.1.1.67). Catalysed by thiopurine S-methyltransferase: TPMT.
- 6-Thioinosine-5'-monophosphate => 6-Thioxanthine 5'-monophosphate. 6-Thioinosine-5'-monophosphate + NAD+ + H2O <=> 6-Thioxanthine 5'-monophosphate + NADH + H+ (R08240, EC 1.1.1.205). Catalysed by IMP dehydrogenase: IMPDH2 (110079918), IMPDH1 (110084428).
- 6-Thioxanthine 5'-monophosphate => 6-Thioguanosine monophosphate. 6-Thioxanthine 5'-monophosphate + ATP + L-Glutamine + H2O <=> 6-Thioguanosine monophosphate + AMP + Diphosphate + L-Glutamate (R08244, EC 6.3.5.2). Catalysed by GMP synthase (glutamine-hydrolysing): GMPS (110073086).
- 6-Thioguanosine monophosphate => 6-Methylthioguanosine monophosphate. 6-Thioguanosine monophosphate + S-Adenosyl-L-methionine <=> 6-Methylthioguanosine monophosphate + S-Adenosyl-L-homocysteine (R08246, EC 2.1.1.67). Catalysed by thiopurine S-methyltransferase: TPMT.
- 6-Mercaptopurine ribonucleoside triphosphate => 6-Thioinosine-5'-monophosphate. 6-Mercaptopurine ribonucleoside triphosphate + H2O <=> 6-Thioinosine-5'-monophosphate + Diphosphate (R08243, EC 3.6.1.66). Catalysed by XTP/dITP diphosphohydrolase: ITPA (110081640).
- Tioguanine (INN) => 6-Thioguanosine monophosphate. Thioguanine + 5-Phospho-alpha-D-ribose 1-diphosphate <=> 6-Thioguanosine monophosphate + Diphosphate (R08245, EC 2.4.2.8). Catalysed by hypoxanthine phosphoribosyltransferase: HPRT1.
- Isoniazid (JP19/USP/INN) => N-Acetylisoniazid. Acetyl-CoA + Isoniazid <=> CoA + N-Acetylisoniazid (R08248, EC 2.3.1.5). Catalysed by arylamine N-acetyltransferase: 110090098.
- N-Acetylisoniazid => Isonicotinic acid + Acetylhydrazine. N-Acetylisoniazid + H2O <=> Acetylhydrazine + Isonicotinic acid (R08249, EC 3.1.1.1). Catalysed by carboxylesterase 1: 110081268, 110087436.
- Acetylhydrazine => N,N'-Diacetylhydrazine. Acetyl-CoA + Acetylhydrazine <=> CoA + N,N'-Diacetylhydrazine (R08250, EC 2.3.1.5). Catalysed by arylamine N-acetyltransferase: 110090098.
- Hydrazine => Acetylhydrazine. Acetyl-CoA + Hydrazine <=> CoA + Acetylhydrazine (R11902, EC 2.3.1.5). Catalysed by arylamine N-acetyltransferase: 110090098.
- Hepatotoxins => R-S-Glutathione. Hepatotoxins + Glutathione <=> R-S-Glutathione (R11905, EC 2.5.1.18). Catalysed by glutathione S-transferase: 110070044, 110071524, 110071737, GSTO1 (110076648), 110081252, 110081254, 110081961, 110081962, 110081974, 110085299, MGST1 (110087115), 110087987, MGST3 (110089354), 110090242, 110090243, 110090244; glutathione S-transferase P: GSTP1 (110078372).
- Isoniazid (JP19/USP/INN) => Hydrazine + Isonicotinic acid. Isoniazid + H2O <=> Isonicotinic acid + Hydrazine (R08251, EC 3.1.1.1). Catalysed by carboxylesterase 1: 110081268, 110087436.
- Irinotecan (INN) => SN-38. Irinotecan + H2O <=> SN-38 + 1,4'-Bipiperidine-1'-carboxylic acid (R08255, EC 3.1.1.1). Catalysed by carboxylesterase 1: 110081268, 110087436; carboxylesterase 2: 110087110.
- SN-38 => SN38 glucuronide. SN-38 + UDP-glucuronate <=> SN38 glucuronide + UDP (R08259, EC 2.4.1.17). Catalysed by glucuronosyltransferase: 110070666, 110086102, 110086107, 110086331.
- SN38 glucuronide => SN-38. SN38 glucuronide + H2O <=> SN-38 + D-Glucuronate (R08260, EC 3.2.1.31). Catalysed by beta-glucuronidase: GUSB (110084533).
- NPC => SN-38. NPC + H2O <=> SN-38 + 4-Amino-1-piperidinecarboxylic acid (R08258, EC 3.1.1.1). Catalysed by carboxylesterase 1: 110081268, 110087436; carboxylesterase 2: 110087110.
- Isoniazid (JP19/USP/INN) => Isonicotinoyl radical. Isoniazid + Hydrogen peroxide <=> Isonicotinoyl radical + Diimine + 2 H2O (R11906, EC 1.11.2.2). Catalysed by myeloperoxidase: 110084498, 110084515.

The pathway described above: Drug metabolism - other enzymes - Pogona vitticeps (central bearded dragon)
KEGG pathway pvt00983
Class: Metabolism > Xenobiotics biodegradation and metabolism
